Organism: Canis lupus familiaris

Ligands in cell-cell communication lists:
IFNL1: listed by ConnectomeDB2025; inferred from the human pair; PMID 12469119
IFNL3: listed by ConnectomeDB2025; inferred from the human pair; PMID 12469119, 28329704
IL10 (Interleukin-10): listed by ConnectomeDB2025; inferred from the human pair; PMID 9312047
IL22: listed by ConnectomeDB2025; inferred from the human pair; PMID 10875937
IL24: listed by ConnectomeDB2025; inferred from the human pair; PMID 20061404
IL26: listed by ConnectomeDB2025; inferred from the human pair; PMID 14764663

Receptor: IL10RB